Protein glycosylation in Hordeum vulgare subsp. vulgare

Class: Protein modification. Proteins placed by automatic annotation (unreviewed entries).

Member: alpha-1,3-mannosyl-glycoprotein 2-beta-N-acetylglucosaminyltransferase (EC 2.4.1.101). Genes: F2E5P2, F2ED37, LOC123445481 (A0A287MKR0), LOC123406366 (A0A8I7BCV6)
  N(4)-(alpha-D-Man-(1->3)-[alpha-D-Man-(1->3)-[alpha-D-Man-(1->6)]-alpha-D-Man-(1->6)]-beta-D-Man-(1->4)-beta-D-GlcNAc-(1->4)-beta-D-GlcNAc)-L-asparaginyl-[protein] (N-glucan mannose isomer 5A1,2) + UDP-N-acetyl-alpha-D-glucosamine = N(4)-{beta-D-GlcNAc-(1->2)-alpha-D-Man-(1->3)-[alpha-D-Man-(1->3)-[alpha-D-Man-(1->6)]-alpha-D-Man-(1->6)]-beta-D-Man-(1->4)-beta-D-GlcNAc-(1->4)-beta-D-GlcNAc}-L-asparaginyl-[protein] + UDP + H(+) [RHEA:11456]
Member: alpha-1,6-mannosyl-glycoprotein 2-beta-N-acetylglucosaminyltransferase (EC 2.4.1.143). Genes: F2DQQ4, HORVU.MOREX.r3.6HG0624730 (A0A8I6YNF2)
  an N(4)-{beta-D-GlcNAc-(1->2)-alpha-D-Man-(1->3)-[alpha-D-Man-(1->6)]-beta-D-Man-(1->4)-beta-D-GlcNAc-(1->4)-beta-D-GlcNAc}-L-asparaginyl-[protein] + UDP-N-acetyl-alpha-D-glucosamine = N(4)-{beta-D-GlcNAc-(1->2)-alpha-D-Man-(1->3)-[beta-D-GlcNAc-(1->2)-alpha-D-Man-(1->6)]-beta-D-Man-(1->4)-beta-D-GlcNAc-(1->4)-beta-D-GlcNAc}-L-asparaginyl-[protein] + UDP + H(+) [RHEA:12941]
Member: UDP-N-acetylglucosamine--dolichyl-phosphate N-acetylglucosaminephosphotransferase (EC 2.7.8.15). Genes: F2DC52, LOC123424878 (A0A8I6WH42)
  a di-trans,poly-cis-dolichyl phosphate + UDP-N-acetyl-alpha-D-glucosamine = an N-acetyl-alpha-D-glucosaminyl-diphospho-di-trans,poly-cis-dolichol + UMP [RHEA:13289]
Member: dolichyl-phosphate beta-D-mannosyltransferase (EC 2.4.1.83). Genes: F2D264, LOC123453108 (A0A8I6YNA0)
  a di-trans,poly-cis-dolichyl phosphate + GDP-alpha-D-mannose = a di-trans,poly-cis-dolichyl beta-D-mannosyl phosphate + GDP [RHEA:21184]
Member: dolichyl-diphosphooligosaccharide--protein glycotransferase (EC 2.4.99.18). Genes: F2CY71, F2DC36, F2DIL7, F2DRH2, LOC123446968 (A0A8I6W7H3), LOC123428362 (A0A8I6XRV2), LOC123444392 (A0A8I7BAB3)
  a di-trans,poly-cis-dolichyl diphosphooligosaccharide + L-asparaginyl-[protein] = N(4)-(oligosaccharide-(1->4)-N-acetyl-beta-D-glucosaminyl-(1->4)-N-acetyl-beta-D-glucosaminyl)-L-asparaginyl-[protein] + a di-trans,poly-cis-dolichyl diphosphate + H(+) [RHEA:22980]
Member: GDP-Man:Man2GlcNAc2-PP-dolichol alpha-1,6-mannosyltransferase (EC 2.4.1.257); GDP-Man:Man1GlcNAc2-PP-dolichol alpha-1,3-mannosyltransferase (EC 2.4.1.132). Genes: F2E6D4
  an alpha-D-Man-(1->3)-beta-D-Man-(1->4)-beta-D-GlcNAc-(1->4)-alpha-D-GlcNAc-diphospho-di-trans,poly-cis-dolichol + GDP-alpha-D-mannose = an alpha-D-Man-(1->3)-[alpha-D-Man-(1->6)]-beta-D-Man-(1->4)-beta-D-GlcNAc-(1->4)-alpha-D-GlcNAc-diphospho-di-trans,poly-cis-dolichol + GDP + H(+) [RHEA:29519]
  a beta-D-Man-(1->4)-beta-D-GlcNAc-(1->4)-alpha-D-GlcNAc-diphospho-di-trans,poly-cis-dolichol + GDP-alpha-D-mannose = an alpha-D-Man-(1->3)-beta-D-Man-(1->4)-beta-D-GlcNAc-(1->4)-alpha-D-GlcNAc-diphospho-di-trans,poly-cis-dolichol + GDP + H(+) [RHEA:29515]
Member: GDP-Man:Man3GlcNAc2-PP-dolichol alpha-1,2-mannosyltransferase (EC 2.4.1.131). Genes: LOC123397575 (A0A8I6XP18)
  an alpha-D-Man-(1->3)-[alpha-D-Man-(1->6)]-beta-D-Man-(1->4)-beta-D-GlcNAc-(1->4)-alpha-D-GlcNAc-diphospho-di-trans,poly-cis-dolichol + 2 GDP-alpha-D-mannose = an alpha-D-Man-(1->2)-alpha-D-Man-(1->2)-alpha-D-Man-(1->3)-[alpha-D-Man-(1->6)]-beta-D-Man-(1->4)-beta-D-GlcNAc-(1->4)-alpha-D-GlcNAc-diphospho-di-trans,poly-cis-dolichol + 2 GDP + 2 H(+) [RHEA:29523]
Member: dolichyl-P-Man:Man7GlcNAc2-PP-dolichol alpha-1,6-mannosyltransferase (EC 2.4.1.260). Genes: F2DRG1
  an alpha-D-Man-(1->2)-alpha-D-Man-(1->2)-alpha-D-Man-(1->3)-[alpha-D-Man-(1->2)-alpha-D-Man-(1->3)-alpha-D-Man-(1->6)]-beta-D-Man-(1->4)-beta-D-GlcNAc-(1->4)-alpha-D-GlcNAc-diphospho-di-trans,poly-cis-dolichol + a di-trans,poly-cis-dolichyl beta-D-mannosyl phosphate = an alpha-D-Man-(1->2)-alpha-D-Man-(1->2)-alpha-D-Man-(1->3)-[alpha-D-Man-(1->2)-alpha-D-Man-(1->3)-[alpha-D-Man-(1->6)]-alpha-D-Man-(1->6)]-beta-D-Man-(1->4)-beta-D-GlcNAc-(1->4)-alpha-D-GlcNAc-diphospho-di-trans,poly-cis-dolichol + a di-trans,poly-cis-dolichyl phosphate + H(+) [RHEA:29535]
Member: ditrans,polycis-polyprenyl diphosphate synthase [(2E,6E)-farnesyl diphosphate specific] (EC 2.5.1.87). Genes: F2DKL8, HORVU.MOREX.r3.4HG0399670 (A0A287PKD8)
  n isopentenyl diphosphate + (2E,6E)-farnesyl diphosphate = a di-trans,poly-cis-polyprenyl diphosphate + n diphosphate [RHEA:53008]
Member: dolichyl-phosphate-mannose--protein mannosyltransferase (EC 2.4.1.109). Genes: F2E3T8
  a di-trans,poly-cis-dolichyl beta-D-mannosyl phosphate + L-threonyl-[protein] = 3-O-(alpha-D-mannosyl)-L-threonyl-[protein] + a di-trans,poly-cis-dolichyl phosphate + H(+) [RHEA:53396]
  a di-trans,poly-cis-dolichyl beta-D-mannosyl phosphate + L-seryl-[protein] = 3-O-(alpha-D-mannosyl)-L-seryl-[protein] + a di-trans,poly-cis-dolichyl phosphate + H(+) [RHEA:17377]
Member: polyprenal reductase (EC 1.3.1.94). Genes: F2DDH2
  a di-trans,poly-cis-dolichal + NADP(+) = a di-trans,poly-cis-polyprenal + NADPH + H(+) [RHEA:80727]
Other members. Genes: LOC123407177 (A1C0L4), F2CRQ9, F2CS94, F2CU32, F2CXI5, F2D221, F2D2J1, F2D2U3, F2D3R2, F2D7T3, F2DCK3, F2DEZ6, F2DFB6, F2DFE1, F2DG41, F2DGR9, F2DIG9, F2DIJ6, F2DK56, F2DKJ6, F2DN96, F2DTF5, F2DTU3, F2DVN4, F2E0E7, F2E2G7, F2E7L4, F2E996, F2EBF6, F2ECA0, F2EFM9, F2EH12, F2EH53, F2EHR2, F2EI32, F2EI46, F2EIC1, LOC123443169 (M0WG79), LOC123402114 (M0XCD0), LOC123430839 (A0A287F8M8), LOC123401081 (A0A287TVG2), LOC123418468 (A0A8I6W7X6), LOC123445865 (A0A8I6WAR9), LOC123427585 (A0A8I6WNU0), HORVU.MOREX.r3.1HG0066930 (A0A8I6WV26), LOC123409150 (A0A8I6X2A8), LOC123444746 (A0A8I6XGY9), LOC123428583 (A0A8I6XH22), LOC123400054 (A0A8I6XIF2), LOC123395677 (A0A8I6XJY1), LOC123447763 (A0A8I6XMB0), LOC123396075 (A0A8I6XQ31), LOC123449792 (A0A8I6XQ94), HORVU.MOREX.r3.5HG0485940 (A0A8I6XR08), LOC123395795 (A0A8I6XSJ4), LOC123397263 (A0A8I6XTV5), HORVU.MOREX.r3.7HG0651820 (A0A8I6Y2C5), LOC123403522 (A0A8I6Y3T9), HORVU.MOREX.r3.4HG0335250 (A0A8I6Y4C5), LOC123395798 (A0A8I6Y983), LOC123411183 (A0A8I6YA36), LOC123399864 (A0A8I6YAP2), LOC123401293 (A0A8I6YB44), HORVU.MOREX.r3.7HG0660530 (A0A8I6YCP5), HORVU.MOREX.r3.7HG0718110 (A0A8I6YE27), LOC123409700 (A0A8I6YG25), LOC123411884 (A0A8I6YGH0), HORVU.MOREX.r3.7HG0722810 (A0A8I6YHA9), LOC123410558 (A0A8I6YJL6), HORVU.MOREX.r3.7HG0745400 (A0A8I6YKD3), LOC123452823 (A0A8I6YL71), LOC123408472 (A0A8I6YNK4), LOC123407363 (A0A8I6YP09), LOC123410431 (A0A8I6YRH5), LOC123413647 (A0A8I6YRM3), LOC123401604 (A0A8I6YV84), LOC123408575 (A0A8I6Z0Z8), LOC123406977 (A0A8I6Z7A1), LOC123427873 (A0A8I7B3X0), HORVU.MOREX.r3.2HG0212560 (A0A8I7B4A4), LOC123426467 (A0A8I7B625), LOC123427442 (A0A8I7B7M8), LOC123445169 (A0A8I7BAU1), LOC123448736 (A0A8I7BCB1), LOC123403575 (A0A8I7BCJ5), LOC123410184 (A0A8I7BJC5)
